L-lysine biosynthesis via DAP pathway in Pelistega ratti

Class: Amino-acid biosynthesis. Proteins placed by automatic annotation (unreviewed entries).

Sub-pathway: (S)-tetrahydrodipicolinate from L-aspartate
Step 1 of 4: aspartate kinase (EC 2.7.2.4). Genes: F9B74_01235 (A0A6L9Y571)
  L-aspartate + ATP = 4-phospho-L-aspartate + ADP [RHEA:23776]
Step 2 of 4: aspartate-semialdehyde dehydrogenase (EC 1.2.1.11). Genes: asd (F9B74_07915, A0A6L9Y8N5)
  L-aspartate 4-semialdehyde + phosphate + NADP(+) = 4-phospho-L-aspartate + NADPH + H(+) [RHEA:24284]
Step 3 of 4: 4-hydroxy-tetrahydrodipicolinate synthase (EC 4.3.3.7). Genes: dapA (F9B74_01030, A0A6L9Y3W6)
  L-aspartate 4-semialdehyde + pyruvate = (2S,4S)-4-hydroxy-2,3,4,5-tetrahydrodipicolinate + H2O + H(+) [RHEA:34171]
Step 4 of 4: 4-hydroxy-tetrahydrodipicolinate reductase (EC 1.17.1.8). Genes: dapB (F9B74_01495, A0A6L9Y493)
  (S)-2,3,4,5-tetrahydrodipicolinate + NADP(+) + H2O = (2S,4S)-4-hydroxy-2,3,4,5-tetrahydrodipicolinate + NADPH + H(+) [RHEA:35331]
  (S)-2,3,4,5-tetrahydrodipicolinate + NAD(+) + H2O = (2S,4S)-4-hydroxy-2,3,4,5-tetrahydrodipicolinate + NADH + H(+) [RHEA:35323]

Sub-pathway: LL-2,6-diaminopimelate from (S)-tetrahydrodipicolinate (succinylase route)
Step 1 of 3: 2,3,4,5-tetrahydropyridine-2,6-dicarboxylate N-succinyltransferase (EC 2.3.1.117). Genes: dapD (F9B74_07960, A0A6L9Y7B7)
  (S)-2,3,4,5-tetrahydrodipicolinate + succinyl-CoA + H2O = (S)-2-succinylamino-6-oxoheptanedioate + CoA [RHEA:17325]
Step 3 of 3: succinyl-diaminopimelate desuccinylase (EC 3.5.1.18). Genes: dapE (F9B74_07955, A0A6L9Y7T5)
  N-succinyl-(2S,6S)-2,6-diaminopimelate + H2O = (2S,6S)-2,6-diaminopimelate + succinate [RHEA:22608]

Sub-pathway: DL-2,6-diaminopimelate from LL-2,6-diaminopimelate
Step 1 of 1: diaminopimelate epimerase (EC 5.1.1.7). Genes: dapF (F9B74_09170, A0A6L9Y9K3)
  (2S,6S)-2,6-diaminopimelate = meso-2,6-diaminopimelate [RHEA:15393]

Sub-pathway: L-lysine from DL-2,6-diaminopimelate
Step 1 of 1: diaminopimelate decarboxylase (EC 4.1.1.20). Genes: lysA (F9B74_04480, A0A6L9Y5W9)
  meso-2,6-diaminopimelate + H(+) = L-lysine + CO2 [RHEA:15101]
